Organism: Homo sapiens
Category: Metabolite Pathway / Metabolic

Summary
(6Z,9Z)-Pentadeca-6,9-dienoylcarnitine is an acylcarnitine. The general role of acylcarnitines is to transport acyl-groups, organic acids and fatty acids, from the cytoplasm into the mitochondria so that they can be broken down to produce energy. As part of this process, (6Z,9Z)-pentadeca-6,9-dienoic acid is first transported into the cell via the long-chain fatty acid transport protein 1 (FATP1). Once inside the cell it undergoes a reaction to form an acyl-CoA derivative called (6Z,9Z)-pentadeca-6,9-dienoyl-CoA. This reaction is facilitated by the long-chain fatty-acid CoA ligase 1 protein, which adds a CoA moiety to appropriate acyl groups. Many acyl-CoA groups will then further react with other zwitterionic compounds such as carnitine (to form acylcarnitines) and amino acids (to form acyl amides). The carnitine needed to form acylcarnitines inside the cell is transported into the cell by the organic cation/carnitine transporter 2. In forming an acylcarnitine derivative, (6Z,9Z)-pentadeca-6,9-dienoyl-CoA reacts with L-carnitine to form (6Z,9Z)-pentadeca-6,9-dienoylcarnitine. This reaction is catalyzed by carnitine O-palmitoyltransferase. This enzyme resides in the mitochondrial outer membrane. While this reaction takes place, the (6Z,9Z)-pentadeca-6,9-dienoylcarnitine is moved into the mitochondrial intermembrane space. Following the reaction, the newly synthesized acylcarnitine is transported into the mitochondrial matrix by a mitochondrial carnitine/acylcarnitine carrier protein found in the mitochondrial inner membrane. Once in the matrix, (6Z,9Z)-pentadeca-6,9-dienoylcarnitine can react with the carnitine O-palmitoyltransferase 2 enzyme found in the mitochondrial inner membrane to once again form (6Z,9Z)-pentadeca-6,9-dienoyl-CoA and L-carnitine. (6Z,9Z)-Pentadeca-6,9-dienoyl-CoA then enters into the mitochondrial beta-oxidation pathway to form aceytl-CoA. Acetyl-CoA can go on to enter the TCA cycle, or it can react with L-carnitine to form L-acetylcarnitine in a reaction catalyzed by Carnitine O-acetyltransferase. This reaction can occur in both directions, and L-acetylcarnitine and CoA can react to form acetyl-CoA and L-carnitine in certain circumstances. Finally, acetyl-CoA in the cytosol can be catalyzed by acetyl-CoA carboxylase 1 to form malonyl-CoA, which inhibits the action of carnitine O-palmitoyltransferase 1, thereby preventing (6Z,9Z)-pentadeca-6,9-dienoylcarnitine from forming and thereby preventing it from being transported into the mitochondria.

Reactions among these elements
1. Malonyl-CoA => Acetyl-CoA + Carbon dioxide; catalysed by Malonyl-CoA decarboxylase, mitochondrial (MLYCD)
2. Acetyl-CoA + L-Carnitine <=> L-Acetylcarnitine + Coenzyme A; catalysed by Carnitine O-acetyltransferase (CRAT)
3. L-Acetylcarnitine + L-Carnitine => Acetyl-CoA + Coenzyme A; catalysed by Carnitine O-acetyltransferase (CRAT)
4. Acetyl-CoA => Malonyl-CoA; catalysed by Acetyl-CoA carboxylase 1 (ACACA)

Proteins
Carnitine O-palmitoyltransferase 1, liver isoform (CPT1A, P50416); Long-chain fatty acid transport protein 1 (SLC27A1, Q6PCB7); Mitochondrial carnitine/acylcarnitine carrier protein (SLC25A20, O43772); Long-chain-fatty-acid--CoA ligase 1 (ACSL1, P33121); Acetyl-CoA carboxylase 1 (ACACA, Q13085); Malonyl-CoA decarboxylase, mitochondrial (MLYCD, O95822); Carnitine O-palmitoyltransferase 2, mitochondrial (CPT2, P23786); Carnitine O-acetyltransferase (CRAT, P43155); Transporter

Genes in the diagram
SLC22A5

Compounds and other labels in the diagram
Acetyl-CoA; Adenosine monophosphate; Adenosine triphosphate; Biotin; Carbon dioxide; Coenzyme A; Fatty Acids; L-Acetylcarnitine; L-Carnitine; Magnesium; Malonyl-CoA; Manganese; Pyrophosphate

References
PMID 1607358, PMID 8584017, PMID 14702039, PMID 12189492, PMID 7892212

Pathway: Acylcarnitine (6Z,9Z)-Pentadeca-6,9-dienoylcarnitine (SMP0124238, PW125694)